LPS lipid A biosynthesis in Pontibacter lucknowensis

Class: Bacterial outer membrane biogenesis. Proteins placed by automatic annotation (unreviewed entries).

Member: UDP-3-O-(3-hydroxymyristoyl)glucosamine N-acyltransferase (EC 2.3.1.191). Genes: lpxD (SAMN05421545_0071, A0A1N6T1I1)
  a UDP-3-O-[(3R)-3-hydroxyacyl]-alpha-D-glucosamine + a (3R)-hydroxyacyl-[ACP] = a UDP-2-N,3-O-bis[(3R)-3-hydroxyacyl]-alpha-D-glucosamine + holo-[ACP] + H(+) [RHEA:53836]
